Glycerophospholipid metabolism in Belliella buryatensis

Class: Membrane lipid metabolism. Proteins placed by automatic annotation (unreviewed entries).

Member: glycerol-3-phosphate dehydrogenase [NAD(P)(+)] (EC 1.1.1.94); glycerol-3-phosphate dehydrogenase (NAD(+)) (EC 1.1.1.8). Genes: gpsA (SAMN06295967_10263, A0A239B1M0)
  sn-glycerol 3-phosphate + NAD(+) = dihydroxyacetone phosphate + NADH + H(+) [RHEA:11092]
  sn-glycerol 3-phosphate + NADP(+) = dihydroxyacetone phosphate + NADPH + H(+) [RHEA:11096]
